DTTP biosynthesis in Neiella litorisoli

Class: Pyrimidine metabolism. Proteins placed by automatic annotation (unreviewed entries).

Member: thymidylate synthase (EC 2.1.1.45). Genes: thyA (IC617_05405, A0A8J6QUD7)
  dUMP + (6R)-5,10-methylene-5,6,7,8-tetrahydrofolate = 7,8-dihydrofolate + dTMP [RHEA:12104]
Member: thymidylate synthase (FAD) (EC 2.1.1.148). Genes: thyX (IC617_07675, A0A8J6QGX5)
  dUMP + (6R)-5,10-methylene-5,6,7,8-tetrahydrofolate + NADPH + H(+) = dTMP + (6S)-5,6,7,8-tetrahydrofolate + NADP(+) [RHEA:29043]
